Organism: Arabidopsis thaliana
Source: MapMan bin assignment (PLAZA 5.0)

Genes assigned to this bin (4):
AT1G78530, AT5G62710, FEI1, FEI2

MapMan bin: Protein modification > phosphorylation > TKL protein kinase superfamily > LRR-XIII protein kinase families > protein kinase (LRR-XIIIa)
Identifier: 18.4.1.13.1
Parent bin: Protein modification > phosphorylation > TKL protein kinase superfamily > LRR-XIII protein kinase families
